# Base excision repair - Microbulbifer pacificus
KEGG pathway mpaf03410
Organism: Microbulbifer pacificus (Prokaryotes > Bacteria > other Gammaproteobacteria > Microbulbifer)
Projected from a reference pathway through KEGG orthologs, so not all of it need apply to this organism.
Class: Genetic Information Processing > Replication and repair

Base excision repair (BER) is the predominant DNA damage repair pathway for the processing of small base lesions, derived from oxidation and alkylation damages. BER is normally defined as DNA repair initiated by lesion-specific DNA glycosylases and completed by either of the two sub-pathways: short-patch BER where only one nucleotide is replaced and long-patch BER where 2-13 nucleotides are replaced. Each sub-pathway of BER relies on the formation of protein complexes that assemble at the site of the DNA lesion and facilitate repair in a coordinated fashion. This process of complex formation appears to provide an increase in specificity and efficiency to the BER pathway, thereby facilitating the maintenance of genome integrity by preventing the accumulation of highly toxic repair intermediates.

## Genes
- nth (R5R33_03570): endonuclease III [K10773; EC 3.2.2.-, 4.2.99.18]
- ung (R5R33_02700): uracil-DNA glycosylase [K03648; EC 3.2.2.27]
- mutY (R5R33_10795): A/G-specific adenine glycosylase [K03575; EC 3.2.2.31]
- mutM (R5R33_10030): bifunctional DNA-formamidopyrimidine glycosylase/DNA-(apurinic or apyrimidinic site) lyase [K10563; EC 3.2.2.23, 4.2.99.18]
- R5R33_15195: AlkA N-terminal domain-containing protein [K13529; EC 3.2.2.21]
- R5R33_05080: DNA-3-methyladenine glycosylase I [K01246; EC 3.2.2.20]
- R5R33_08950: endonuclease/exonuclease/phosphatase family protein [K01142; EC 3.1.11.2]
- R5R33_09980: exodeoxyribonuclease III [K01142; EC 3.1.11.2]
- xthA (R5R33_00095): exodeoxyribonuclease III [K01142; EC 3.1.11.2]
- polA (R5R33_09220): DNA polymerase I [K02335; EC 2.7.7.7]
- recJ (R5R33_03425): single-stranded-DNA-specific exonuclease RecJ [K07462; EC 3.1.-.-]
- ligB (R5R33_12295): NAD-dependent DNA ligase LigB [K01972; EC 6.5.1.2]
- ligA (R5R33_16535): NAD-dependent DNA ligase LigA [K01972; EC 6.5.1.2]
